Alpha-ribazole biosynthesis in Thioclava indica

Class: Nucleoside biosynthesis. Proteins placed by automatic annotation (unreviewed entries).

Sub-pathway: alpha-ribazole from 5,6-dimethylbenzimidazole
Step 1 of 2: nicotinate-nucleotide--dimethylbenzimidazole phosphoribosyltransferase (EC 2.4.2.21). Genes: cobT (DT23_12875, A0A074JW76)
  5,6-dimethylbenzimidazole + nicotinate beta-D-ribonucleotide = alpha-ribazole 5'-phosphate + nicotinate + H(+) [RHEA:11196]
